Organism: Melghiribacillus thermohalophilus. Proteins placed by automatic annotation (unreviewed entries).

Sub-pathway: UMP from uracil
Step 1 of 1: uracil phosphoribosyltransferase (EC 2.4.2.9). Genes: upp (EDD68_102101, A0A4R3NAU5)
  UMP + diphosphate = 5-phospho-alpha-D-ribose 1-diphosphate + uracil [RHEA:13017]

Sub-pathway: UMP from uridine
Step 1 of 1: uridine/cytidine kinase (EC 2.7.1.48). Genes: udk (EDD68_101436, A0A4R3NDR3)
  uridine + ATP = UMP + ADP + H(+) [RHEA:16825]
  cytidine + ATP = CMP + ADP + H(+) [RHEA:24674]

Pathway: UMP biosynthesis via salvage pathway (pyrimidine metabolism) in Melghiribacillus thermohalophilus.
